A KEGG organism pathway
Organism: Microbacterium sp. No. 7 (Prokaryotes > Bacteria > Actinomycetota > Microbacterium)
The steps and any description are KEGG's general ones. This genome's genes are matched to them by orthology.

Reactions
- di-trans,poly-cis-Undecaprenyl diphosphate => di-trans,poly-cis-Undecaprenyl phosphate. di-trans,poly-cis-Undecaprenyl diphosphate + H2O <=> di-trans,poly-cis-Undecaprenyl phosphate + Orthophosphate (R05627, EC 3.6.1.27). Catalysed by undecaprenyl-diphosphatase: AOA12_10035.
- UDP-N-acetyl-D-glucosamine + di-trans,poly-cis-Undecaprenyl phosphate => N-Acetyl-alpha-D-glucosaminyl-diphospho-ditrans,octacis-undecaprenol. UDP-N-acetyl-D-glucosamine + di-trans,poly-cis-Undecaprenyl phosphate <=> N-Acetyl-alpha-D-glucosaminyl-diphospho-ditrans,octacis-undecaprenol + UMP (R12859, EC 2.7.8.33). Catalysed by UDP-GlcNAc:undecaprenyl-phosphate/decaprenyl-phosphate GlcNAc-1-phosphate transferase: AOA12_15155.
- CDP-glycerol + 4-O-[(2R)-1-Glycerophospho]-N-acetyl-beta-D-mannosaminyl-(1->4)-N-acetyl-alpha-D-glucosaminyl-diphospho-ditrans,octacis-undecaprenol => PolyGroP-WTA. n CDP-glycerol + 4-O-[(2R)-1-Glycerophospho]-N-acetyl-beta-D-mannosaminyl-(1->4)-N-acetyl-alpha-D-glucosaminyl-diphospho-ditrans,octacis-undecaprenol <=> n CMP + PolyGroP-WTA (R12861, EC 2.7.8.12). Catalysed by CDP-glycerol glycerophosphotransferase: AOA12_08695, AOA12_10585.

This pathway is Teichoic acid biosynthesis - Microbacterium sp. No. 7.
KEGG pathway mio00552
Class: Metabolism > Glycan biosynthesis and metabolism

Teichoic acids (TAs) are a class of cell surface glycopolymers found in the cell wall of Gram-positive bacteria. They are anionic polymers consisting of glycerol phosphate (GroP) or ribitol phosphate (RboP) repeat units linked by phosphodiester bonds. There are two types of teichoic acids: wall teichoic acid (WTA), which is attached to peptidoglycan by a disaccharide linkage unit, and lipoteichoic acid (LTA), which is attached to the plasma membrane by the Glc-DAG anchor. The repat units of both WTA and LTA may further be modified by glycosyl residues and/or D-alanine esters, generating structural variations.
